Oxidoreductases: acting on a peroxide as acceptor (EC 1.11) in the metabolic network rhea_ENTFA of Enterococcus faecalis (strain ATCC 700802 / V583)

- NADH peroxidase: NADH + H(+) + H2O2 <=> NAD(+) + 2 H2O [generic compartment 1]. Genes: EF_1211. EC 1.11.1.1
